One subsystem of Hypericibacter-adhaerens (paromita98/RECONSTRUCTION-OF-GENOME-SCALE-METABOLIC-MODEL), a genome-scale metabolic model of Hypericibacter adhaerens: 5 reactions and 5 genes.

1. N6-(1,2-dicarboxyethyl)AMP AMP-lyase (fumarate-forming), EC 4.3.2.2
   Adenylosuccinate ⇌ AMP + Fumarate  (cytosol)
   Genes: NZ_CP042582_1_4032937_4034217 or NZ_CP042582_1_5338721_5337408

2. 1-(5'-Phosphoribosyl)-5-amino-4-(N-succinocarboxamide)-imidazole AMP-lyase, EC 4.3.2.2
   SAICAR ⇌ H+ + Fumarate + AICAR  (cytosol)
   Genes: NZ_CP042582_1_4032937_4034217 or NZ_CP042582_1_5338721_5337408

3. 10-Formyltetrahydrofolate:5'-phosphoribosyl-5-amino-4-imidazolecarboxamide formyltransferase, EC 2.1.2.3
   10-Formyltetrahydrofolate + AICAR ⇌ Tetrahydrofolate + FAICAR  (cytosol)
   Genes: NZ_CP042582_1_5711477_5709906

4. IMP 1,2-hydrolase (decyclizing), EC 3.5.4.10
   H2O + IMP ⇌ FAICAR  (cytosol)
   Genes: NZ_CP042582_1_5711477_5709906

5. 1-(5-Phosphoribosyl)-5-amino-4-carboxyimidazole:L-aspartate ligase (ADP-forming), EC 6.3.2.6
   ATP + L-Aspartate + 5'-Phosphoribosyl-4-carboxy-5-aminoimidazole → Phosphate + H+ + ADP + SAICAR  (cytosol)
   Genes: NZ_CP042582_1_3799475_3798543 or NZ_CP042582_1_4036159_4036920

Genes: NZ_CP042582_1_4032937_4034217, NZ_CP042582_1_5338721_5337408, NZ_CP042582_1_5711477_5709906, NZ_CP042582_1_3799475_3798543, NZ_CP042582_1_4036159_4036920

Subsystem: inosine-5'-phosphate biosynthesis II